FAD biosynthesis in Psychroflexus torquis ATCC 700755

Class: Cofactor biosynthesis. Proteins placed by automatic annotation (unreviewed entries).

Sub-pathway: FAD from FMN
Step 1 of 1: FAD synthase (EC 2.7.7.2); riboflavin kinase (EC 2.7.1.26). Genes: P700755_001522 (K4IEY5)
  FMN + ATP + H(+) = FAD + diphosphate [RHEA:17237]
  riboflavin + ATP = FMN + ADP + H(+) [RHEA:14357]
